A KEGG organism pathway
Organism: Petaurus breviceps papuanus (sugar glider) (Eukaryotes > Animals > Mammals > other Metatheria)
Genes are placed on KEGG's reference pathway by orthology. The organism may not use every step.

## Reaction sequence 1 (genes listed for only part of it)
1) Glycine => 5-Aminolevulinate. Succinyl-CoA + Glycine <=> 5-Aminolevulinate + CoA + CO2 (R00830, EC 2.3.1.37). Catalysed by 5-aminolevulinate synthase: ALAS2 (138143906), ALAS1 (138167022).
2) 5-Aminolevulinate => Porphobilinogen. 2 5-Aminolevulinate <=> Porphobilinogen + 2 H2O (R00036, EC 4.2.1.24). Catalysed by porphobilinogen synthase: ALAD (138147209).
3) Porphobilinogen => Hydroxymethylbilane. 4 Porphobilinogen + H2O <=> Hydroxymethylbilane + 4 Ammonia (R00084, EC 2.5.1.61). Catalysed by hydroxymethylbilane synthase: HMBS (138145042).
4) Hydroxymethylbilane => Uroporphyrinogen III. Hydroxymethylbilane <=> Uroporphyrinogen III + H2O (R03165, EC 4.2.1.75). Catalysed by uroporphyrinogen-III synthase: UROS (138172132).
5) Uroporphyrinogen III => Coproporphyrinogen III. Uroporphyrinogen III <=> Coproporphyrinogen III + 4 CO2 (R03197, EC 4.1.1.37). Catalysed by uroporphyrinogen decarboxylase: 138165040.
6) Coproporphyrinogen III => Protoporphyrinogen IX. Coproporphyrinogen III + Oxygen <=> Protoporphyrinogen IX + 2 CO2 + 2 H2O (R03220, EC 1.3.3.3). Catalysed by coproporphyrinogen III oxidase: CPOX (138171261).
7) Protoporphyrinogen IX => Protoporphyrin. Protoporphyrinogen IX + 3 Oxygen <=> Protoporphyrin + 3 Hydrogen peroxide (R03222, EC 1.3.3.4). Catalysed by protoporphyrinogen/coproporphyrinogen III oxidase: PPOX (138147856).
8) Protoporphyrin => Heme. Reaction R00310. No gene is listed for this step.

## Further reactions
  L-Glutamate => L-Glutamyl-tRNA(Glu). tRNA(Glu) + L-Glutamate + ATP <=> L-Glutamyl-tRNA(Glu) + Diphosphate + AMP (R05578, EC 6.1.1.17). Catalysed by glutamyl-tRNA synthetase: EARS2 (138162257); bifunctional glutamyl/prolyl-tRNA synthetase: EPRS1 (138144633).
  Cob(II)yrinate a,c diamide => Adenosyl cobyrinate a,c diamide. 2 ATP + 2 Cob(II)yrinate a,c diamide + [Reduced NADPH---hemoprotein reductase] <=> 2 Triphosphate + 2 Adenosyl cobyrinate a,c diamide + [Oxidized NADPH---hemoprotein reductase] (R12184, EC 2.5.1.17). Catalysed by cob(I)alamin adenosyltransferase: MMAB (138156349).
  Coproporphyrinogen III => Coproporphyrin III. Coproporphyrinogen III + 3 Oxygen <=> Coproporphyrin III + 3 Hydrogen peroxide (R04178, EC 1.3.3.15). Catalysed by protoporphyrinogen/coproporphyrinogen III oxidase: PPOX.
  Cob(I)yrinate a,c diamide => Adenosyl cobyrinate a,c diamide. Cob(I)yrinate a,c diamide + ATP <=> Adenosyl cobyrinate a,c diamide + Triphosphate (R05220, EC 2.5.1.17). Catalysed by cob(I)alamin adenosyltransferase: MMAB.
  Uroporphyrinogen I => Coproporphyrinogen I. Uroporphyrinogen I <=> Coproporphyrinogen I + 4 CO2 (R04972, EC 4.1.1.37). Catalysed by uroporphyrinogen decarboxylase: 138165040.
  Heme <=> Biliverdin + Fe2+. Heme + 3 [Reduced NADPH---hemoprotein reductase] + 3 Oxygen <=> Biliverdin + CO + Fe2+ + 3 [Oxidized NADPH---hemoprotein reductase] + 3 H2O (R00311, EC 1.14.14.18). Catalysed by heme oxygenase 1: HMOX1 (138156624).
  Fe2+ => Fe3+. Oxygen + 4 Fe2+ + 4 H+ <=> 4 Fe3+ + 2 H2O (R00078, EC 1.16.3.1). Catalysed by ferritin heavy chain: FTHL17 (138144298); ferritin light chain: FTL (138173348); hephaestin: HEPHL1 (138154903), HEPH (138170979); frataxin: FXN (138160298).
  Biliverdin => Bilirubin. Bilirubin + NAD+ <=> Biliverdin + NADH + H+ (R02391, EC 1.3.1.24). Catalysed by biliverdin reductase: BLVRA (138157943); biliverdin reductase / flavin reductase: BLVRB (138154389).
  Bilirubin beta-diglucuronide => D-Urobilinogen. Bilirubin beta-diglucuronide + 2 H2O + 3 Reduced acceptor <=> D-Urobilinogen + 2 D-Glucuronate + 3 Acceptor (R04979, EC 3.2.1.31). Catalysed by beta-glucuronidase: GUSB (138162413).
  Biliverdin => Bilirubin. Bilirubin + NADP+ <=> Biliverdin + NADPH + H+ (R02393, EC 1.3.1.24). Catalysed by biliverdin reductase: BLVRA; biliverdin reductase / flavin reductase: BLVRB.
  Heme => Cytochrome c. Cytochrome c <=> Apocytochrome c + Heme (R02480, EC 4.4.1.17). Catalysed by cytochrome c heme-lyase: HCCS (138154828).
  Heme => Heme O. Heme + H2O + trans,trans-Farnesyl diphosphate <=> Heme O + Diphosphate (R07411, EC 2.5.1.141). Catalysed by heme o synthase: COX10 (138152719).
  Heme O => Heme A. Heme O + H2O + 2 Acceptor <=> Heme A + 2 Reduced acceptor (R07412, EC 1.17.99.9). Catalysed by heme a synthase: COX15 (138145547).
  Cob(I)alamin => Cobamide coenzyme. ATP + Cob(I)alamin <=> Triphosphate + Cobamide coenzyme (R01492, EC 2.5.1.17). Catalysed by cob(I)alamin adenosyltransferase: MMAB.
  Cobinamide => Adenosyl cobinamide. ATP + Cobinamide <=> Triphosphate + Adenosyl cobinamide (R07268, EC 2.5.1.17). Catalysed by cob(I)alamin adenosyltransferase: MMAB.

The pathway described above: Porphyrin metabolism - Petaurus breviceps papuanus (sugar glider)
KEGG pathway pbrv00860
Class: Metabolism > Metabolism of cofactors and vitamins

Porphyrins are a group of chemical compounds with the backbone ring structure consisting of four linked pyrrole units. Metal complexes of porphyrins, as well as those of corrinoids with the one-carbon shorter ring structure, play important biological roles. They include iron-containing heme, magnesium-containing chlorophyll, nickel-containing coenzyme F430 and cobalt-containing cobamide (such as vitamin B12 coenzyme) as shown in this map.

## Modules complete in this genome
  Heme biosynthesis, animals and fungi, glycine => heme (M00868)
